Clusters of the STRING functional association network
Organism: Gallus gallus

FGFR1b ligand binding and activation, and Mesendoderm migration: FGFR3, FGF2, FGF8, FGF3, FGFR1, FGF10
Drug-mediated inhibition of MET activation, and Type 2 fibroblast growth factor receptor binding: FGF9, FGF7, HGF, MET, FGF18
Platelet-derived and vascular endothelial growth factors (PDGF, VEGF) family, and Tyrosine-protein kinase, receptor class III, conserved site: FLT4, PDGFC, VEGFC, PDGFB, KDR, FLT1, PDGFRB, VEGFD, PDGFA, PDGFRA, PGF, PDGFD
Platelet-derived growth factor receptor binding, and Platelet-derived growth factor, conserved site: PDGFC, PDGFB, PDGFRB, PDGFA, PDGFRA, PDGFD
VEGF ligand-receptor interactions: FLT4, VEGFC, KDR, FLT1, VEGFD, PGF
Mixed, incl. Fibrinogen, conserved site, and Heart trabecula formation: TIE1, CDH5, ANGPT1, ANGPT4, ANGPT2, PECAM1, TEK
tRNA methylation, and rRNA (uridine-2-O-)-methyltransferase activity: NSUN5, MRM2, TRMT61B, TRMT6, TRMT61A, NSUN2, NSUN3, THADA, DUS1L, METTL6, METTL2B, TRMT2B, NSUN7, WDR4, TRMT10A, TRMT10B, TRMT11, WDR6
Myeloid progenitor cell differentiation, and CD34/Podocalyxin family: CD34, KITLG, THPO, KIT, FLT3
Mixed, incl. GAB1 signalosome, and Receptor L domain: HBEGF, NRG4, SRC, PTPN11, SH3GL3, CBL, PTPN1, GRB2, FRS2, EPGN, EREG, AREG, SOS2, INSRR, CBLB, NRG1, SH3KBP1, SPRY2, GRAPL, ERBB4, TGFA, BTC, ERBB2, EGF, SHC1, GAB1, ERBB3, SOS1, EGFR, PAG1, NRG2, CSK, LOC419429, MATK, GAB2
Mixed, incl. GAB1 signalosome, and Receptor L domain: HBEGF, NRG4, SRC, PTPN11, PTPN1, GRB2, FRS2, EPGN, EREG, AREG, SOS2, INSRR, NRG1, GRAPL, ERBB4, TGFA, BTC, ERBB2, EGF, SHC1, GAB1, ERBB3, SOS1, EGFR, PAG1, NRG2, CSK, LOC419429, MATK, GAB2
ERBB2 Regulates Cell Motility, and GAB1 signalosome: HBEGF, NRG4, SRC, PTPN1, EPGN, EREG, AREG, NRG1, ERBB4, TGFA, BTC, ERBB2, EGF, SHC1, ERBB3, EGFR, PAG1, NRG2, CSK, MATK
ERBB2 Regulates Cell Motility, and SHC1 events in EGFR signaling: HBEGF, NRG4, EPGN, EREG, AREG, NRG1, ERBB4, TGFA, BTC, ERBB2, EGF, SHC1, ERBB3, EGFR, NRG2
EGFR interacts with phospholipase C-gamma: HBEGF, EPGN, EREG, AREG, BTC, EGF, EGFR
tRNA methyltransferase complex, and Ribosomal RNA large subunit methyltransferase K/L-like, FLD domain: TRMT61B, TRMT6, TRMT61A, DUS1L, WDR4, TRMT11
ERBB2 Regulates Cell Motility, and Neuregulin: NRG4, NRG1, ERBB4, ERBB2, SHC1, ERBB3, NRG2
Mixed, incl. Core histone H2A/H2B/H3/H4, and Protein-tyrosine phosphatase, non-receptor type-6, -11: PTPN11, GRB2, FRS2, SOS2, INSRR, GRAPL, GAB1, SOS1, LOC419429, GAB2
MET activates PTPN11, and Activated NTRK2 signals through FRS2 and FRS3: PTPN11, GRB2, FRS2, GAB1, SOS1
Aspartyltransferase activity, and Sprouty: SH3GL3, CBL, CBLB, SH3KBP1, SPRY2
Mixed, incl. IRS activation, and SHC-related events triggered by IGF1R: IRS1, INS, IRS4, IGFBP2, IGF1, GRB10, INSR, IGF2, IGF2R, IGFBP3, IGFBP1, IGF1R
IRS activation, and Insulin receptor complex: IRS1, INS, IRS4, INSR, IGF1R
Insulin-like growth factor, and Thyroglobulin type I repeats.: IGFBP2, IGF1, IGF2, IGF2R, IGFBP3, IGFBP1
Sprouty protein (Spry), and Fibroblast growth factor family: FGF14, FGF12, SPRY1, SPRY4, DUSP6
Mixed, incl. Membrane raft assembly, and Neurotrophin signaling pathway: PTRF, SYP, CAV3, PXDN, DNTT, THY1, CAV1, ALB, NTRK3, PXDNL, EEA1, LAMP1, MCAM, SYN3, ANXA5, ITGB8, FLOT2, CAV2, SORT1, HYAL3, LAMP2, NTRK2, ENSGALP00000070006, NTF3, BDNF, MAP2, FLOT1, CD63
Mixed, incl. Neurotrophin signaling pathway, and Lysosome-associated membrane glycoprotein, conserved site: SYP, PXDN, DNTT, ALB, NTRK3, PXDNL, EEA1, LAMP1, SYN3, ANXA5, SORT1, HYAL3, LAMP2, NTRK2, ENSGALP00000070006, NTF3, BDNF, MAP2, CD63
Mixed, incl. Lysosome-associated membrane glycoprotein, conserved site, and Animal haem peroxidase: PXDN, DNTT, ALB, PXDNL, EEA1, LAMP1, ANXA5, HYAL3, LAMP2, CD63
Animal haem peroxidase, and Serum albumin: PXDN, DNTT, ALB, PXDNL, ANXA5
Neurotrophin receptor activity, and Nerve growth factor-like: NTRK3, SORT1, NTRK2, NTF3, BDNF
Caveolin, and Integrin alphav-beta8 complex: PTRF, CAV3, CAV1, ITGB8, CAV2
GDNF/GAS1 domain, and Glial cell-derived neurotrophic factor receptor binding: GDNF, GFRA3, GFRA1, ARTN, RET, GFRA4, DOK4, DOK5, GFRA2, NRTN
GDNF receptor alpha, and Glial cell-derived neurotrophic factor receptor binding: GDNF, GFRA1, RET, GFRA2, NRTN
tRNA (cytosine) methyltransferase activity, and tRNA N1-guanine methylation: NSUN5, NSUN2, NSUN3, METTL6, METTL2B, NSUN7, TRMT10A, TRMT10B
SMAD protein signal transduction, and Transmembrane receptor protein serine/threonine kinase activity: SKI, SMURF2, SMURF1, ACVR2B, ZFYVE9, TGFBR2, AMHR2, SMAD9, TGFB2, TGFBR3, TGFB3, ACVR2A, SMAD5, INHBB, LOC769000, INHBA, CHTOP, MSTN, GDF11, ENG, SMAD6, SMAD1, ACVR1B, TGFB1, TGFBR1, SMAD7, SMAD2Z, SKIL, SMAD7B, SMAD3, INHBE, ACVR1C, FST, LOC112530287, INHBC, INHA
I-SMAD binding, and Type III transforming growth factor beta receptor binding: SKI, SMURF2, SMURF1, ZFYVE9, TGFBR2, AMHR2, SMAD9, TGFB2, TGFBR3, TGFB3, SMAD5, LOC769000, CHTOP, ENG, SMAD6, SMAD1, TGFB1, TGFBR1, SMAD7, SMAD2Z, SKIL, SMAD7B, SMAD3, LOC112530287
Heteromeric SMAD protein complex, and Ubiquitin-dependent SMAD protein catabolic process: SMURF2, SMURF1, ZFYVE9, SMAD9, SMAD5, LOC769000, SMAD6, SMAD1, SMAD7, SMAD2Z, SMAD7B, SMAD3, LOC112530287
Heteromeric SMAD protein complex: SMURF1, SMAD9, SMAD5, SMAD6, SMAD1
Heteromeric SMAD protein complex: ZFYVE9, LOC769000, SMAD2Z, SMAD3, LOC112530287
Type III transforming growth factor beta receptor binding, and Regulation of epithelial to mesenchymal transition involved in endocardial cushion formation: TGFBR2, TGFB3, ENG, TGFB1, TGFBR1
Activin receptor signaling pathway, and Negative regulation of skeletal muscle tissue growth: ACVR2B, ACVR2A, INHBB, INHBA, MSTN, GDF11, ACVR1B, INHBE, ACVR1C, FST, INHBC, INHA
Regulation of follicle-stimulating hormone secretion, and Glycoprotein hormones: INHBB, INHBA, INHBE, FST, INHBC, INHA
Negative regulation of skeletal muscle tissue growth, and Activin receptor complex: ACVR2B, ACVR2A, MSTN, GDF11, ACVR1B
